Aminosugar metabolism in Bacteroides uniformis ERR2230139
Subsystem of AGORA2 Bacteroides uniformis ERR2230139, a genome-scale metabolic model of Bacteroides uniformis ERR2230139, version 2.01. It holds 18 reactions and 36 genes.

1. N-acetylgalactosamine kinase (6-phosphate), EC 2.7.1.157
   N-acetyl-D-galactosamine + ATP => N-Acetyl-D-galactosamine 6-phosphate + ADP + H+  (cytosol)

2. N-acetylgalactosamine-6-phosphate amidohydrolase, EC 3.5.1.25
   N-Acetyl-D-galactosamine 6-phosphate + H2O => Acetate + D-galactosamine-6-phosphate  (cytosol)

3. Galactosamine-6-phosphate deaminase
   D-galactosamine-6-phosphate + H2O => Ammonium + D-Tagatose 6-phosphate  (cytosol)

4. Hexosaminidase, EC 3.2.1.52
   N,N-diacetylchitobiose + H2O <=> 2 N-acetyl-D-glucosamine  (cytosol)
   Genes: ERR2230139.contigs.RAST.CDS.4179 or ERR2230139.contigs.RAST.CDS.1544 or ERR2230139.contigs.RAST.CDS.4178 or ERR2230139.contigs.RAST.CDS.717 or ERR2230139.contigs.RAST.CDS.2894 or ERR2230139.contigs.RAST.CDS.423 or ERR2230139.contigs.RAST.CDS.3302

5. N-Acetylglucosamine 2-Epimerase, EC 5.1.3.8
   N-acetyl-D-glucosamine <=> N-acetyl-D-mannosamine  (cytosol)
   Genes: ERR2230139.contigs.RAST.CDS.3721 or ERR2230139.contigs.RAST.CDS.3714 or ERR2230139.contigs.RAST.CDS.4212 or ERR2230139.contigs.RAST.CDS.2901

6. N-acetylneuraminate synthase, EC 2.5.1.56, 4.1.3.19
   N-acetyl-D-mannosamine + H2O + Phosphoenolpyruvate => N-acetylneuraminate + phosphate  (cytosol)
   Genes: ERR2230139.contigs.RAST.CDS.89 or ERR2230139.contigs.RAST.CDS.2754

7. CMP Sialic Acid Synthase, EC 2.7.7.43
   N-acetylneuraminate + CTP => CMP-N-acetyl-beta-neuraminate(2-) + Diphosphate  (cytosol)
   Genes: ERR2230139.contigs.RAST.CDS.2745 or ERR2230139.contigs.RAST.CDS.2748 or ERR2230139.contigs.RAST.CDS.91

8. UDP-N-acetyl-D-glucosamine 2-epimerase (Hydrolysis), EC 3.2.1.183, 5.1.3.14, 5.1.3.7
   H2O + UDP-N-acetyl-alpha-D-glucosamine(2-) <=> N-acetyl-D-mannosamine + H+ + UDP  (cytosol)
   Genes: ERR2230139.contigs.RAST.CDS.94 or ERR2230139.contigs.RAST.CDS.2661 or ERR2230139.contigs.RAST.CDS.807 or ERR2230139.contigs.RAST.CDS.90

9. N-Acetylglucosamine Kinase, EC 2.7.1.59
   N-acetyl-D-glucosamine + ATP => N-acetyl-D-glucosamine 6-phosphate(2-) + ADP + H+  (cytosol)

10. N-Acetylglucosamine-6-Phosphate Deacetylase, EC 3.5.1.25
   N-acetyl-D-glucosamine 6-phosphate(2-) + H2O => Acetate + D-Glucosamine 6-phosphate  (cytosol)
   Genes: ERR2230139.contigs.RAST.CDS.1257

11. Glucosamine-6-Phosphate Deaminase, EC 3.5.99.6
   D-Glucosamine 6-phosphate + H2O => D-Fructose 6-phosphate + Ammonium  (cytosol)
   Genes: ERR2230139.contigs.RAST.CDS.3406 or ERR2230139.contigs.RAST.CDS.633 or ERR2230139.contigs.RAST.CDS.1258

12. Glutamine-Fructose-6-Phosphate Transaminase, EC 2.6.1.16
   D-Fructose 6-phosphate + L-glutamine => D-Glucosamine 6-phosphate + L-glutamate  (cytosol)
   Genes: ERR2230139.contigs.RAST.CDS.3024 or ERR2230139.contigs.RAST.CDS.1882

13. Hexokinase (D-Glucosamine:ATP), EC 2.7.1.1, 2.7.1.8
   ATP + D-Glucosamine => ADP + D-Glucosamine 6-phosphate + H+  (cytosol)

14. UDP-N-acetylglucosamine 2-epimerase, EC 5.1.3.14
   UDP-N-acetyl-alpha-D-glucosamine(2-) <=> UDP-N-acetyl-D-mannosamine  (cytosol)
   Genes: ERR2230139.contigs.RAST.CDS.807 or ERR2230139.contigs.RAST.CDS.2661 or ERR2230139.contigs.RAST.CDS.94 or ERR2230139.contigs.RAST.CDS.90

15. beta-1,4-N-acetylmannosaminyltransferase, EC 2.4.1.187
   UDP-N-acetyl-D-mannosamine + Undecaprenyl diphospho N-acetyl-glucosamine <=> N-Acetyl-beta-D-mannosaminyl-1,4-N-acetyl-D- glucosaminyldiphosphoundecaprenol + H+ + UDP  (cytosol)
   Genes: ERR2230139.contigs.RAST.CDS.2506

16. UDP-N-Acetylglucosamine 4-Epimerase, EC 5.1.3.7
   UDP-N-acetyl-alpha-D-glucosamine(2-) <=> UDP-N-acetyl-D-galactosamine(2-)  (cytosol)
   Genes: ERR2230139.contigs.RAST.CDS.2771 or ERR2230139.contigs.RAST.CDS.803 or ERR2230139.contigs.RAST.CDS.480 or ERR2230139.contigs.RAST.CDS.2 or ERR2230139.contigs.RAST.CDS.1636 or ERR2230139.contigs.RAST.CDS.2641

17. UDP-N-acetylglucosamine acyltransferase, EC 2.3.1.129
   (R)-3-Hydroxytetradecanoyl-[acyl-carrier protein] + UDP-N-acetyl-alpha-D-glucosamine(2-) <=> acyl carrier protein + UDP-3-O-(3-hydroxytetradecanoyl)-N-acetylglucosamine  (cytosol)
   Genes: ERR2230139.contigs.RAST.CDS.2347 or ERR2230139.contigs.RAST.CDS.2929

18. UDP-N-acetylglucosamine 1-carboxyvinyltransferase (EC 2.5.1.7)
   Phosphoenolpyruvate + UDP-N-acetyl-alpha-D-glucosamine(2-) <=> phosphate + UDP-N-acetyl-3-O-(1-carboxyvinyl)-D-glucosamine  (cytosol)
   Genes: ERR2230139.contigs.RAST.CDS.3313